Coenzyme A biosynthesis in Ancylomarina salipaludis

Class: Cofactor biosynthesis. Proteins placed by automatic annotation (unreviewed entries).

Sub-pathway: CoA from (R)-pantothenate
Step 1 of 5: pantothenate kinase (EC 2.7.1.33). Genes: coaX (EO244_13980, A0A4Q1JK67)
  (R)-pantothenate + ATP = (R)-4'-phosphopantothenate + ADP + H(+) [RHEA:16373]
Step 4 of 5: pantetheine-phosphate adenylyltransferase (EC 2.7.7.3). Genes: coaD (EO244_03060, A0A4Q1JNY4)
  (R)-4'-phosphopantetheine + ATP + H(+) = 3'-dephospho-CoA + diphosphate [RHEA:19801]
Step 5 of 5: dephospho-CoA kinase (EC 2.7.1.24). Genes: coaE (EO244_09040, A0A4Q1JL34)
  3'-dephospho-CoA + ATP = ADP + CoA + H(+) [RHEA:18245]
